Aromatic Compound degradation in Phenylobacterium immobile ATCC 35973 strain E
Subsystem of EMBL GEMs Phenylobacterium immobile ATCC 35973 strain E, a genome-scale metabolic model of Phenylobacterium immobile ATCC 35973 strain E. It holds 10 reactions and 2 genes.
The model file names no subsystems; reactions are grouped by the subsystem or pathway that their identifiers have in BiGG, VMH, KEGG or MetaCyc, so a group may be only a fragment of its pathway.

1. Benzyl alcohol dehydrogenase (BZALDH), EC 1.1.1.90
   NAD+ + Benzyl alcohol <-> H+ + NADH + Benzaldehyde  (cytosol)
   Genes: WP_091740831.1

2. Benzaldehyde dehydrogenase (BZDH), EC 1.2.1.29
   H2O + NAD+ + Benzaldehyde -> 2 H+ + NADH + Benzoate  (cytosol)

3. Succinyl:benzoate CoA transferase (SUCBZT1)
   4 H+ + Succinyl-CoA + Benzoate <-> Succinate + Benzoyl-CoA  (cytosol)

4. Benzoylsuccinyl-CoA thiolase (BSCT)
   CoA + 4 H+ + O-Succinylbenzoyl-CoA <-> Succinyl-CoA + Benzoyl-CoA  (cytosol)

5. Benzylsuccinate CoA-transferase (BZSCT), EC 2.8.3.15
   Succinyl-CoA + Benzylsuccinate <-> Succinate + Benzylsuccinyl-CoA  (cytosol)

6. Benzylsuccinyl-CoA dehydrogenase (BZSCD)
   FADH2 + E-Phenylitaconyl-CoA -> FAD + Benzylsuccinyl-CoA  (cytosol)

7. Benzylsuccinate synthase (BZSS), EC 4.1.99.11
   Fumarate + Toluene <-> Benzylsuccinate  (cytosol)

8. Phenylitaconyl-CoA hydratase (PICH), EC 4.2.1.-
   H2O + E-Phenylitaconyl-CoA <-> (Hydroxymethylphenyl)succinyl-CoA  (cytosol)

9. 2-[hydroxy(phenyl)methyl]-succinyl-CoA dehydrogenase (HMPSCD)
   NAD+ + (Hydroxymethylphenyl)succinyl-CoA <-> H+ + NADH + O-Succinylbenzoyl-CoA  (cytosol)

10. VNDH 2 (VNDH_2), EC 1.2.1.64
   H2O + NAD+ + 4-Hydroxybenzaldehyde -> 4-Hydroxybenzoate + 2 H+ + NADH  (cytosol)
   Genes: WP_091740834.1